One subsystem of 2762557.3 (emmamglass/ProbioticsAndWomensHealth), a genome-scale metabolic model of Campylobacter massiliensis: 7 reactions and 8 genes.
The model file names no subsystems; reactions are grouped by the subsystem or pathway that their identifiers have in BiGG, VMH, KEGG or MetaCyc, so a group may be only a fragment of its pathway.
Identifiers like tid:Thein_1728 are KEGG genes, often of other species, which seem to stand in for this genome's matching genes.

- R-S-Cysteinylglycine + H2O <=> Glycine + R-S-Alanine in the cytosol. Cytosol Aminopeptidase (EC 3.4.11.1, 3.4.11.2, 3.4.11.23), encoded by tid:Thein_1728 or crx:CRECT_0933 or mro:MROS_2228 or crx:CRECT_1554.
- Cys-Gly + H2O <=> Glycine + L-Cysteine in the cytosol. L-cysteinylglycine dipeptidase (EC 3.4.11.1, 3.4.11.2, 3.4.11.23), encoded by tid:Thein_1728 or crx:CRECT_0933 or mro:MROS_2228 or crx:CRECT_1554.
- NADP + Isocitrate => NADPH + CO2 + 2-Oxoglutarate in the cytosol. Isocitrate Dehydrogenase (Nadp+) (EC 1.1.1.42), encoded by crx:CRECT_1218.
- H2O2 + 2 GSH => 2 H2O + Oxidized glutathione in the cytosol. GLUTATHIONE PEROXIDASE 6 (EC 1.11.1.9), encoded by sri:SELR_pSRC200810.
- NADPH + H+ + Oxidized glutathione <=> NADP + 2 GSH in the cytosol. Glutathione Reductase (Nadph) (EC 1.6.4.2, 1.8.1.7), encoded by llm:llmg_2331.
- ATP + GSH + Spermidine => Glutathionylspermidine + ADP + Phosphate + H+ in the cytosol. gamma-L-Glutamyl-L-cysteinyl-glycine:spermidine ligase (ADP-forming) (EC 6.3.1.8, 6.3.1.9), encoded by zal:AZF00_15680.
- H2O + Glutathionylspermidine <=> GSH + Spermidine in the cytosol. gamma-L-Glutamyl-L-cysteinyl-glycine:spermidine amidase (EC 3.5.1.-, 3.5.1.78), encoded by zal:AZF00_15680.

Genes: tid:Thein_1728, crx:CRECT_0933, mro:MROS_2228, crx:CRECT_1554, sri:SELR_pSRC200810, llm:llmg_2331, crx:CRECT_1218, zal:AZF00_15680

Subsystem: Glutathione metabolism